Organism: Chinchilla lanigera
Source: Rat Genome Database Pathway Ontology annotations
Evidence codes: ISO sequence orthology

Genes annotated directly: ISO from SMPDB (13):
Agl, Gbe1, Gck, Gpi, Gusb, Gys2, Hk2, Pgm1, Pgm2l1, Pygl, Si, Ugdh, Ugp2

Pathway: glycogen storage disease type IV pathway
A type of glycogen storage disease pathway involving glycogen branching enzyme 1.
Identifier: PW:0001995
Synonyms: amylopectinosis pathway; brancher deficiency glycogenosis pathway; Branching-transferase deficiency glycogenosis pathway; deficiency of 1,4-alpha-glucan branching enzyme pathway; glycogen storage disease pathway, type IV.
Parent terms: is a glycogen storage disease pathway
